Organism: Penicillium polonicum. Proteins placed by automatic annotation (unreviewed entries).

Sub-pathway: glycerone phosphate from glycerol (oxidative route)
Step 2 of 2: glycerone kinase (EC 2.7.1.29); triokinase (EC 2.7.1.28). Genes: PENPOL_c008G02489 (A0A1V6NHR0)
  dihydroxyacetone + ATP = dihydroxyacetone phosphate + ADP + H(+) [RHEA:15773]
  D-glyceraldehyde + ATP = D-glyceraldehyde 3-phosphate + ADP + H(+) [RHEA:13941]

Pathway: glycerol fermentation (polyol metabolism) in Penicillium polonicum.
